Peptidoglycan biosynthesis in Peptoniphilus mikwangii
Subsystem of 1354300.3 (emmamglass/ProbioticsAndWomensHealth), a genome-scale metabolic model of Peptoniphilus mikwangii. It holds 6 reactions and 8 genes.
The model file names no subsystems; reactions are grouped by the subsystem or pathway that their identifiers have in BiGG, VMH, KEGG or MetaCyc, so a group may be only a fragment of its pathway.
Identifiers like slac:SKTS_14590 are KEGG genes, often of other species, which seem to stand in for this genome's matching genes.

- UDP-N-acetylmuramoyl-L-alanyl-D-glutamyl-L-lysine + ATP + Ala-Ala <=> UDP-N-acetylmuramoyl-L-alanyl-D-glutamyl-L-lysyl-D-alanyl-D-alanine + ADP + Phosphate + H+ in the cytosol. Udp-N-Acetylmuramoyl-L-Alanyl-D-Glutamyl-L-Lysine:Alanyl-D-Alanine Ligase (Adp-Forming) (EC 6.3.2.10), encoded by slac:SKTS_14590 or hmo:HM1_1592 or phar:NCTC13077_01362.
- Bactoprenyl diphosphate + H2O => Phosphate + 2 H+ + Undecaprenylphosphate in the cytosol. Undecaprenyl-diphosphate phosphohydrolase (EC 3.6.1.27), encoded by ped:ING2D1G_0123 or byl:A4V09_11710.
- Undecaprenylphosphate + UDPMurAc(oyl-L-Ala-D-gamma-Glu-L-Lys-D-Ala-D-Ala) <=> MurAc(oyl-L-Ala-D-gamma-Glu-L-Lys-D-Ala-D-Ala)-diphospho- undecaprenol + UMP in the cytosol. Udpmurac(Oyl-L-Ala-D-Gamma-Glu-L-Lys-D-Ala-D-Ala):Undecaprenyl-Phosphate Phospho-N-Acetylmuramoyl-Pentapeptide-Transferase (EC 2.7.8.13), encoded by phar:NCTC13077_00745.
- Undecaprenylphosphate + UDP-N-acetylmuramoyl-L-alanyl-D-glutamyl-6-carboxy-L-lysyl-D-alanyl- D-alanine <=> UMP + Undecaprenyl-diphospho-N-acetylmuramoyl-L-alanyl-D-glutamyl-meso-2-6-diaminopimeloyl-D-alanyl-D-alanine in the cytosol. Udp-N-Acetylmuramoyl-L-Alanyl-Gamma-D-Glutamyl-Meso-2,6-Diaminopimeloyl-D-Alanyl-D-Alanine:Undecaprenyl-Phosphate Phospho-N-Acetylmuramoyl-Pentapeptide-Transferase (EC 2.7.8.13), encoded by phar:NCTC13077_00745.
- Undecaprenyl-diphospho-N-acetylmuramoyl-L-alanyl-D-glutamyl-meso-2-6-diaminopimeloyl-D-alanyl-D-alanine + UDP-N-acetylglucosamine <=> Undecaprenyl-diphospho-N-acetylmuramoyl--N-acetylglucosamine-L-ala-D-glu-meso-2-6-diaminopimeloyl-D-ala-D-ala + UDP in the cytosol. Udp-N-Acetyl-D-Glucosamine:Undecaprenyl-Diphospho-N-Acetylmuramoyl-L-Alanyl-Gamma-D-Glutamyl-Meso-2,6-Diaminopimeloyl-D-Alanyl-D-Alanine 4-Beta-N-Acetylglucosaminlytransferase (EC 2.4.1.227), encoded by ped:ING2D1G_0579 or lxy:O159_16300.
- MurAc(oyl-L-Ala-D-gamma-Glu-L-Lys-D-Ala-D-Ala)-diphospho- undecaprenol + UDP-N-acetylglucosamine <=> Undecaprenyl-diphospho-N-acetylmuramoyl-(N-acetylglucosamine)-L-alanyl-gamma-D-glutamyl-L-lysyl-D-alanyl-D-alanine + UDP in the cytosol. Udp-N-Acetyl-D-Glucosamine:N-Acetyl-Alpha-D-Muramyl(Oyl-L-Ala-Gamma-D-Glu-L-Lys-D-Ala-D-Ala)-Diphosphoundecaprenol 4-Beta-N-Acetylglucosaminlytransferase (EC 2.4.1.227), encoded by ped:ING2D1G_0579 or lxy:O159_16300.

Genes: ped:ING2D1G_0579, lxy:O159_16300, slac:SKTS_14590, hmo:HM1_1592, phar:NCTC13077_01362, phar:NCTC13077_00745, ped:ING2D1G_0123, byl:A4V09_11710